Organism: Rattus norvegicus (translated from human by orthology)

Regulation collected from pathway and interaction resources:
Transcription factors without a cited paper, each regulates transcription of [this gene product]: Hnf4a [ARACNe-GTEx, KEGG, PAZAR, DoRothEA confidence D]
Binding partners, no direction known: Tcf7 [KEGG]

Target: A6J8I9
Identifier: A6J8I9